# Escherichia coli H2

Carbohydrate-active enzymes of this genome, by CAZy family (locus or protein name [GenBank protein]).
Taxonomy ID: 562
Lineage: cellular organisms; Bacteria; Pseudomonadati; Pseudomonadota; Gammaproteobacteria; Enterobacterales; Enterobacteriaceae; Escherichia
Glycoside Hydrolases (GH) in 45 proteins; GlycosylTransferases (GT) in 43 proteins; Carbohydrate Esterases (CE) in 5 proteins; Carbohydrate-Binding Modules (CBM) in 9 proteins

GH1
  RG45_01280 [APK51480.1]
  RG45_05680 [APK55367.1]
  RG45_12580 [APK53485.1]
  RG45_06535 [APK55372.1]
GH2
  RG45_18955 (LacZ) [APK54616.1]
  RG45_04675 (EbgA) [APK52098.1]
  RG45_12070 [APK53401.1]
GH3
  RG45_14690 [APK53863.1]
  RG45_09275 [APK52915.1]
GH4
  RG45_22085 [APK55173.1]
  RG45_01505 [APK51522.1]
  RG45_11445 [APK53286.1]
GH8
  RG45_02350 [APK51675.1]
GH13
  RG45_02100 (MalS) [APK51630.1]
  RG45_13685 [APK53684.1]
  RG45_10335 [APK53087.1]
  RG45_21420 [APK55051.1]
GH23
  RG45_20760 [APK54941.1]
  RG45_14345 (EmtA) [APK53801.1]
  RG45_07200 [APK52534.1]
  RG45_05360 (MltC) [APK52213.1]
GH23+CBM50+CBM50
  RG45_19610 (MltD) [APK54727.1]
GH24
  RG45_13315 [APK53620.1]
  RG45_16195 [APK54131.1]
  RG45_12390 [APK53458.1]
GH25
  RG45_09430 [APK52941.1]
GH32
  RG45_08210 [APK52713.1]
GH37
  RG45_14325 (TreA) [APK53798.1]
  RG45_02415 (TreF) [APK51686.1]
GH63
  RG45_04655 [APK52094.1]
GH65
  RG45_13650 [APK53677.1]
GH73
  RG45_02105 [APK51631.1]
  RG45_14820 (FlgJ) [APK53888.1]
GH77
  RG45_02945 (MalQ) [APK51784.1]
GH102
  RG45_06020 (MltA) [APK52330.1]
GH103
  RG45_23240 [APK55585.1]
  RG45_06610 [APK52440.1]
GH186
  RG45_14985 (MdoG) [APK53920.1]
  RG45_13155 (MdoD) [APK53592.1]
GHnc
  RG45_14740 [APK53873.1]
GT2
  RG45_19280 [APK54669.1]
  RG45_08685 [APK52804.1]
  RG45_14980 [APK55463.1]
  RG45_09635 [APK52978.1]
  RG45_09655 [APK55406.1]
  RG45_15145 [APK53945.1]
  RG45_02340 (BcsA) [APK51673.1]
  RG45_18875 [APK54602.1]
  RG45_01845 [APK51582.1]
  RG45_01810 [APK51575.1]
GT4
  RG45_01780 [APK51569.1]
  RG45_09650 [APK52981.1]
  RG45_09715 [APK52990.1]
GT4+GT4+GT4
  RG45_09705 [APK52989.1]
GT5
  RG45_02875 (GlgA) [APK51771.1]
GT8
  RG45_01805 [APK51574.1]
  RG45_01795 [APK51572.1]
  RG45_01790 [APK51571.1]
GT9
  RG45_01775 [APK51568.1]
  RG45_01820 [APK51577.1]
  RG45_01825 [APK51578.1]
GT19
  RG45_19775 (LpxB) [APK54754.1]
GT20
  RG45_10500 [APK53116.1]
GT26
  RG45_00915 [APK51417.1]
GT28
  RG45_20235 (MurG) [APK54843.1]
GT30
  RG45_01770 [APK51567.1]
GT35
  RG45_02940 [APK51783.1]
  RG45_02880 [APK51772.1]
GT51
  RG45_03050 (MrcA) [APK51804.1]
  RG45_03995 (MtgA) [APK51974.1]
  RG45_07395 [APK52571.1]
  RG45_19935 (MrcB) [APK54786.1]
GT56
  RG45_00925 [APK51419.1]
GT83
  RG45_08670 (ArnT) [APK52801.1]
GT99+GT102+GT103
  RG45_19295 [APK54672.1]
GT119
  RG45_17570 [APK54364.1]
  RG45_20240 [APK54844.1]
GT120
  RG45_00920 [APK51418.1]
GT121
  RG45_01815 [APK51576.1]
GT122
  RG45_09645 [APK52980.1]
GTnc
  RG45_09640 [APK52979.1]
CE4+GH153
  RG45_15140 (PgaB) [APK53944.1]
CE8
  RG45_16755 [APK54236.1]
CE9
  RG45_17410 (NagA) [APK54340.1]
  RG45_04380 [APK52043.1]
CE11
  RG45_20205 (LpxC) [APK54837.1]
CBM5+CBM5+CBM5+CBM5+CBM5+GH18
  RG45_03345 [APK51860.1]
CBM34+GH13
  RG45_18670 [APK54566.1]
CBM48+GH13
  RG45_02865 [APK51769.1]
  RG45_02860 [APK51768.1]
CBM50
  RG45_05795 [APK52294.1]
  RG45_06400 (NlpD) [APK52403.1]
  RG45_10755 [APK53161.1]
  RG45_06785 [APK52471.1]